# Brachyspira pilosicoli ZH1145

Carbohydrate-active enzymes of this genome, by CAZy family (locus or protein name [GenBank protein]).
Taxonomy ID: 52584
Lineage: cellular organisms; Bacteria; Pseudomonadati; Spirochaetota; Spirochaetia; Brachyspirales; Brachyspiraceae; Brachyspira
Glycoside Hydrolases (GH) in 24 proteins; GlycosylTransferases (GT) in 40 proteins; Carbohydrate Esterases (CE) in 3 proteins; Carbohydrate-Binding Modules (CBM) in 4 proteins

GH1 (2): NEI05_07255 [WIH87286.1]; NEI05_06480 [WIH87136.1]
GH2 (1): NEI05_01925 [WIH88447.1]
GH3 (2): NEI05_11170 [WIH88038.1]; NEI05_11165 [WIH88037.1]
GH4 (3): NEI05_01765 [WIH88416.1]; NEI05_06475 [WIH87135.1]; NEI05_01775 [WIH88418.1]
GH13 (1): NEI05_00240 [WIH88119.1]
GH19 (1): NEI05_08335 [WIH87494.1]
GH23 (3): NEI05_04720 [WIH88989.1]; NEI05_02705 [WIH88600.1]; NEI05_01060 [WIH88280.1]
GH23+CBM50+CBM50 (1): NEI05_00405 [WIH88150.1]
GH29 (1): NEI05_04315 [WIH88911.1]
GH32 (1): NEI05_09650 [WIH87745.1]
GH33 (2): NEI05_09835 [WIH87778.1]; NEI05_04550 [WIH88955.1]
GH36 (1): NEI05_01655 [WIH88394.1]
GH57 (3): NEI05_00790 [WIH88226.1]; NEI05_07470 [WIH87327.1]; NEI05_01790 [WIH88421.1]
GH170 (1): NEI05_06495 [WIH87139.1]
GHnc (1): NEI05_03880 [WIH88827.1]
GT2 (12): NEI05_04760 [WIH88997.1]; NEI05_07760 [WIH87382.1]; NEI05_08140 [WIH87455.1]; NEI05_04625 [WIH88970.1]; NEI05_08150 [WIH87457.1]; NEI05_09455 [WIH87710.1]; NEI05_03580 [WIH88770.1]; NEI05_05805 [WIH87002.1]; NEI05_07755 [WIH87381.1]; NEI05_01530 [WIH88369.1]; NEI05_00070 [WIH88085.1]; NEI05_08145 [WIH87456.1]
GT2+GT2 (1): NEI05_05935 [WIH87028.1]
GT4 (3): NEI05_05465 [WIH89135.1]; NEI05_08255 [WIH87478.1]; NEI05_04450 [WIH88935.1]
GT5 (2): NEI05_04615 (GlgA) [WIH88968.1]; NEI05_00420 [WIH88153.1]
GT8 (3): NEI05_08660 [WIH87556.1]; NEI05_08965 [WIH87616.1]; NEI05_09545 [WIH87727.1]
GT9 (3): NEI05_11025 [WIH88009.1]; NEI05_00635 [WIH88195.1]; NEI05_02595 [WIH88578.1]
GT14 (2): NEI05_00135 [WIH88098.1]; NEI05_00130 [WIH88097.1]
GT19 (1): NEI05_10525 (LpxB) [WIH87914.1]
GT28 (2): NEI05_09760 [WIH87763.1]; NEI05_03160 [WIH88686.1]
GT30 (1): NEI05_10940 [WIH87992.1]
GT35 (1): NEI05_01975 (GlgP) [WIH88457.1]
GT51 (3): NEI05_04130 [WIH88875.1]; NEI05_08940 [WIH87611.1]; NEI05_04665 (PbpC) [WIH88978.1]
GT117 (1): NEI05_07045 (fragment) [WIH87245.1]
GT119 (2): NEI05_03165 [WIH88687.1]; NEI05_05910 [WIH87023.1]
GTnc (3): NEI05_09955 [WIH87802.1]; NEI05_08540 [WIH87533.1]; NEI05_10680 [WIH87942.1]
CE7 (1): NEI05_08170 [WIH87461.1]
CE9 (1): NEI05_02485 (NagA) [WIH88556.1]
CE11 (1): NEI05_11140 (LpxC) [WIH88032.1]
CBM48 (1): NEI05_09660 [WIH87747.1]
CBM50+CBM50 (1): NEI05_05125 [WIH89068.1]
CBM50+CBM50+CBM50+CBM50+CBM50+CBM50+CBM50+CBM50 (1): NEI05_02340 [WIH88528.1]